# A0A8I6ALW6
Organism: Rattus norvegicus (translated from human by orthology)
Evidence: text mining, prediction, high-throughput screens or automatic expansion of pathway diagrams; not curated as such by hand
Identifier: A0A8I6ALW6

Text-mined or predicted regulation:
Transcription factors without a cited paper, each regulates transcription of A0A8I6ALW6: A0A8I5ZMQ8, Egr1, Esr1, Ets1, Gata3, Hnf4a [PAZAR, DoRothEA confidence D]; Cebpz, Irf3, Snapc4, Usf2 [ReMap, DoRothEA confidence D]; Fos [ENCODE-proximal, PAZAR, DoRothEA confidence D]; Jun, Jund, Nfya, Sp1 [ENCODE-proximal]